MapMan bin: Chromatin organisation > nucleosome remodeling > other chromatin remodeling activities > SSO1653-like group > chromatin remodeling factor (ERCC6)
Species: Oryza alta
Database: MapMan bin assignment (PLAZA 5.0)
Identifier: 12.4.8.2.3
Parent bin: Chromatin organisation > nucleosome remodeling > other chromatin remodeling activities > SSO1653-like group

Genes assigned to this bin (5):
- GWHGAZTO024997
- GWHGAZTO041611
- GWHGAZTO046252
- GWHGAZTO046253
- GWHGAZTO052922
